Organism: Carica papaya
Source: MapMan bin assignment (PLAZA 5.0)

Genes assigned to this bin (2):
- Cpa.g.sc337.7
- Cpa.g.sc337.6

MapMan bin: RNA processing > pre-mRNA splicing > U2-type-intron-specific major spliceosome > U1 small nuclear ribonucleoprotein particle (snRNP) > protein factor (U1-70K)
Identifier: 16.2.1.1.1
Parent bin: RNA processing > pre-mRNA splicing > U2-type-intron-specific major spliceosome > U1 small nuclear ribonucleoprotein particle (snRNP)
